PpGpp biosynthesis in Modicisalibacter muralis

Class: Purine metabolism. Proteins placed by automatic annotation (unreviewed entries).

Sub-pathway: ppGpp from GDP
Step 1 of 1: guanosine-3',5'-bis(diphosphate) 3'-diphosphatase (EC 3.1.7.2). Genes: SAMN05661010_01861 (A0A1G9KPP0)
  guanosine 3',5'-bis(diphosphate) + H2O = GDP + diphosphate + H(+) [RHEA:14253]
